Carbon fixation pathways in prokaryotes - Mariluticola halotolerans
KEGG pathway mhar00720
Organism: Mariluticola halotolerans (Prokaryotes > Bacteria > Alphaproteobacteria > Mariluticola)
The steps and any description are KEGG's general ones. This genome's genes are matched to them by orthology.
Class: Metabolism > Energy metabolism

[Reductive citrate cycle (Arnon-Buchanan cycle) (module M00173, partly present)]
Step 1: Acetyl-CoA => Pyruvate. Reaction R01196 or R10866. No gene is listed for this step.
Step 2: Pyruvate => Phosphoenolpyruvate. ATP + Pyruvate + Orthophosphate <=> AMP + Phosphoenolpyruvate + Diphosphate (R00206, EC 2.7.9.1). Catalysed by pyruvate, orthophosphate dikinase: L1P08_07435.
Step 3: Phosphoenolpyruvate => Oxaloacetate. Reaction R00345. No gene is listed for this step.
* Alternative to steps 2-3: Pyruvate => Oxaloacetate. ATP + Pyruvate + HCO3- <=> ADP + Orthophosphate + Oxaloacetate (R00344, EC 6.4.1.1). Catalysed by pyruvate carboxylase: pyc (L1P08_12335).
Step 4: Oxaloacetate => (S)-Malate. (S)-Malate + NAD+ <=> Oxaloacetate + NADH + H+ (R00342, EC 1.1.1.37). Catalysed by malate dehydrogenase: mdh (L1P08_11835).
Step 5: (S)-Malate <=> Fumarate. (S)-Malate <=> Fumarate + H2O (R01082, EC 4.2.1.2). Catalysed by fumarate hydratase subunit alpha: L1P08_01625, L1P08_14640; fumarate hydratase subunit beta: L1P08_01630, L1P08_14645; fumarate hydratase, class II: fumC (L1P08_09670).
Step 6: Fumarate <=> Succinate. Quinone + Succinate <=> Hydroquinone + Fumarate (R02164, EC 1.3.5.1). Catalysed by succinate dehydrogenase flavoprotein subunit: sdhA (L1P08_11810); succinate dehydrogenase iron-sulfur subunit: L1P08_11815; succinate dehydrogenase cytochrome b subunit: sdhC (L1P08_11800); succinate dehydrogenase membrane anchor subunit: sdhD (L1P08_11805).
Step 7: Succinate => Succinyl-CoA. ATP + Succinate + CoA <=> ADP + Orthophosphate + Succinyl-CoA (R00405, EC 6.2.1.5). Catalysed by succinyl-CoA synthetase alpha subunit: sucD (L1P08_11845); succinyl-CoA synthetase beta subunit: sucC (L1P08_11840).
Step 8: Succinyl-CoA => 2-Oxoglutarate. Reaction R01197. No gene is listed for this step.
Step 9: 2-Oxoglutarate => Isocitrate. Isocitrate + NADP+ <=> 2-Oxoglutarate + CO2 + NADPH + H+ (R00267, EC 1.1.1.42). Catalysed by isocitrate dehydrogenase: L1P08_05260.
Step 10: Isocitrate => cis-Aconitate. Isocitrate <=> cis-Aconitate + H2O (R01900, EC 4.2.1.3). Catalysed by aconitate hydratase: acnA (L1P08_11430).
Step 11: cis-Aconitate => Citrate. Citrate <=> cis-Aconitate + H2O (R01325, EC 4.2.1.3). Catalysed by aconitate hydratase: acnA.
Step 12: Citrate => (3S)-Citryl-CoA. Reaction R01322. No gene is listed for this step.
Step 13: (3S)-Citryl-CoA => Oxaloacetate + Acetyl-CoA. Reaction R00354. No gene is listed for this step.

[Further reactions]
* Acetyl-CoA => Malonyl-CoA. ATP + Acetyl-CoA + HCO3- <=> ADP + Orthophosphate + Malonyl-CoA (R00742, EC 6.4.1.2). Catalysed by acetyl-CoA carboxylase, biotin carboxylase subunit: accC (L1P08_02565); acetyl-CoA carboxylase carboxyl transferase subunit alpha: L1P08_12745; acetyl-CoA carboxylase carboxyl transferase subunit beta: accD (L1P08_09925); acetyl-CoA carboxylase biotin carboxyl carrier protein: accB (L1P08_02570).
* (S)-Methylmalonyl-CoA => (R)-Methylmalonyl-CoA. (R)-Methylmalonyl-CoA <=> (S)-Methylmalonyl-CoA (R02765, EC 5.1.99.1). Catalysed by methylmalonyl-CoA/ethylmalonyl-CoA epimerase: mce (L1P08_03670).
* (R)-Methylmalonyl-CoA <=> Succinyl-CoA (R00833, EC 5.4.99.2). Catalysed by methylmalonyl-CoA mutase: scpA (L1P08_03675).
* Acetoacetyl-CoA => Acetyl-CoA. 2 Acetyl-CoA <=> CoA + Acetoacetyl-CoA (R00238, EC 2.3.1.9). Catalysed by acetyl-CoA C-acetyltransferase: L1P08_10515, L1P08_13115, L1P08_13680, L1P08_14820.
* 10-Formyltetrahydrofolate => 5,10-Methenyltetrahydrofolate. 5,10-Methenyltetrahydrofolate + H2O <=> 10-Formyltetrahydrofolate + H+ (R01655, EC 3.5.4.9). Catalysed by methylenetetrahydrofolate dehydrogenase (NADP+) / methenyltetrahydrofolate cyclohydrolase: folD (L1P08_03225).
* 5,10-Methenyltetrahydrofolate => 5,10-Methylenetetrahydrofolate. 5,10-Methylenetetrahydrofolate + NADP+ <=> 5,10-Methenyltetrahydrofolate + NADPH (R01220, EC 1.5.1.5). Catalysed by methylenetetrahydrofolate dehydrogenase (NADP+) / methenyltetrahydrofolate cyclohydrolase: folD.
* 5,10-Methylenetetrahydrofolate => 5-Methyltetrahydrofolate. 5-Methyltetrahydrofolate + NAD+ <=> 5,10-Methylenetetrahydrofolate + NADH + H+ (R07168, EC 1.5.1.54). Catalysed by methylenetetrahydrofolate reductase (NADH): metF (L1P08_00950).
* Acetate => Acetyl-CoA. ATP + Acetate + CoA <=> AMP + Diphosphate + Acetyl-CoA (R00235, EC 6.2.1.1). Catalysed by acetyl-CoA synthetase: acs (L1P08_06100).
